Glyoxylate cycle in Neptunomonas qingdaonensis

Class: Carbohydrate metabolism. Proteins placed by automatic annotation (unreviewed entries).

Sub-pathway: (S)-malate from isocitrate
Step 2 of 2: malate synthase (EC 2.3.3.9). Genes: glcB (SAMN05216175_101400, A0A1I2M920)
  glyoxylate + acetyl-CoA + H2O = (S)-malate + CoA + H(+) [RHEA:18181]
